L-kynurenine degradation in Nocardiopsis alborubida

Class: Amino-acid degradation. Proteins placed by automatic annotation (unreviewed entries).

Sub-pathway: L-alanine and anthranilate from L-kynurenine
Step 1 of 1: kynureninase (EC 3.7.1.3). Genes: kynU (HGB44_08145, A0A7X6RPY3)
  L-kynurenine + H2O = anthranilate + L-alanine + H(+) [RHEA:16813]
  3-hydroxy-L-kynurenine + H2O = 3-hydroxyanthranilate + L-alanine + H(+) [RHEA:25143]
